Organism: Triticum aestivum
Source: MapMan bin assignment (PLAZA 5.0)

Genes assigned to this bin (3):
- LOC123169708 (conserved oligomeric Golgi complex subunit 3)
- LOC123162154 (conserved oligomeric Golgi complex subunit 3)
- LOC123154367 (conserved oligomeric Golgi complex subunit 3)

MapMan bin: Vesicle trafficking > Golgi-ER retrograde trafficking > vesicle tethering > COG tethering complex > component COG3
Identifier: 22.2.3.1.3
Parent bin: Vesicle trafficking > Golgi-ER retrograde trafficking > vesicle tethering > COG tethering complex
